L-isoleucine biosynthesis in Nitrosopumilus oxyclinae

Class: Amino-acid biosynthesis. Proteins placed by automatic annotation (unreviewed entries).

Sub-pathway: L-isoleucine from 2-oxobutanoate
Step 1 of 4: acetolactate synthase (EC 2.2.1.6). Genes: ilvB (C5F49_06115, A0A7D5R3W1), C5F49_06110 (A0A7D5R4L8)
  2 pyruvate + H(+) = (2S)-2-acetolactate + CO2 [RHEA:25249]
Step 2 of 4: ketol-acid reductoisomerase (NADP(+)) (EC 1.1.1.86); ketol-acid reductoisomerase [NAD(P)(+)] (EC 1.1.1.383); ketol-acid reductoisomerase (NAD(+)) (EC 1.1.1.382). Genes: ilvC (C5F49_03715, A0A7D5RB28)
  (2R)-2,3-dihydroxy-3-methylbutanoate + NADP(+) = (2S)-2-acetolactate + NADPH + H(+) [RHEA:22068]
  (2R,3R)-2,3-dihydroxy-3-methylpentanoate + NADP(+) = (S)-2-ethyl-2-hydroxy-3-oxobutanoate + NADPH + H(+) [RHEA:13493]
  (2R)-2,3-dihydroxy-3-methylbutanoate + NAD(+) = (2S)-2-acetolactate + NADH + H(+) [RHEA:30627]
Step 3 of 4: dihydroxy-acid dehydratase (EC 4.2.1.9). Genes: ilvD (C5F49_04230, A0A7D5M197)
  (2R,3R)-2,3-dihydroxy-3-methylpentanoate = (S)-3-methyl-2-oxopentanoate + H2O [RHEA:27694]
  (2R)-2,3-dihydroxy-3-methylbutanoate = 3-methyl-2-oxobutanoate + H2O [RHEA:24809]
Step 4 of 4: branched-chain-amino-acid transaminase (EC 2.6.1.42). Genes: ilvE (C5F49_00930, A0A7D5R846)
  L-leucine + 2-oxoglutarate = 4-methyl-2-oxopentanoate + L-glutamate [RHEA:18321]
  L-isoleucine + 2-oxoglutarate = (S)-3-methyl-2-oxopentanoate + L-glutamate [RHEA:24801]
  L-valine + 2-oxoglutarate = 3-methyl-2-oxobutanoate + L-glutamate [RHEA:24813]
Step 4 of 4: branched-chain-amino-acid transaminase (EC 2.6.1.42). Genes: ilvE (C5F49_01310, A0A7D5RDA7)
  L-leucine + 2-oxoglutarate = 4-methyl-2-oxopentanoate + L-glutamate [RHEA:18321]
  L-valine + 2-oxoglutarate = 3-methyl-2-oxobutanoate + L-glutamate [RHEA:24813]
  L-isoleucine + 2-oxoglutarate = (S)-3-methyl-2-oxopentanoate + L-glutamate [RHEA:24801]
